Organism: Amborella trichopoda
Source: MapMan bin assignment (PLAZA 5.0)

Genes assigned to this bin (1):
- ATR0665G650

MapMan bin: RNA biosynthesis > RNA polymerase II-dependent transcription > transcription initiation > TATA box-binding protein (TBP) regulation > TBP-associated factor (MOT1)
Identifier: 15.3.3.6.2
Parent bin: RNA biosynthesis > RNA polymerase II-dependent transcription > transcription initiation > TATA box-binding protein (TBP) regulation
